# Terpenoid backbone biosynthesis - Pseudomonas umsongensis
KEGG pathway pum00900
Organism: Pseudomonas umsongensis (Prokaryotes > Bacteria > other Gammaproteobacteria > Pseudomonas)
Genes are placed on KEGG's reference pathway by orthology. The organism may not use every step.
Only part of this genome's gene assignments is listed here.
Class: Metabolism > Metabolism of terpenoids and polyketides

Terpenoids, also known as isoprenoids, are a large class of natural products consisting of isoprene (C5) units. There are two biosynthetic pathways, the mevalonate pathway and the non-mevalonate pathway or the MEP/DOXP pathway, for the terpenoid building blocks: isopentenyl diphosphate (IPP) and dimethylallyl diphosphate (DMAPP). The action of prenyltransferases then generates higher-order building blocks: geranyl diphosphate (GPP), farsenyl diphosphate (FPP), and geranylgeranyl diphosphate (GGPP), which are the precursors of monoterpenoids (C10), sesquiterpenoids (C15), and diterpenoids (C20), respectively. Condensation of these building blocks gives rise to the precursors of sterols (C30) and carotenoids (C40). The MEP/DOXP pathway is absent in higher animals and fungi, but in green plants the MEP/DOXP and mevalonate pathways co-exist in separate cellular compartments. The MEP/DOXP pathway, operating in the plastids, is responsible for the formation of essential oil monoterpenes and linalyl acetate, some sesquiterpenes, diterpenes, and carotenoids and phytol. The mevalonate pathway, operating in the cytosol, gives rise to triterpenes, sterols, and most sesquiterpenes.

## C5 isoprenoid biosynthesis, non-mevalonate pathway (module M00096, partly present)
1. D-Glyceraldehyde 3-phosphate + Pyruvate <=> 1-Deoxy-D-xylulose 5-phosphate. Pyruvate + D-Glyceraldehyde 3-phosphate <=> 1-Deoxy-D-xylulose 5-phosphate + CO2 (R05636, EC 2.2.1.7). Catalysed by 1-deoxy-D-xylulose-5-phosphate synthase: dxs (HGP31_27870).
2. 1-Deoxy-D-xylulose 5-phosphate => 2-C-Methyl-D-erythritol 4-phosphate. 2-C-Methyl-D-erythritol 4-phosphate + NADP+ <=> 1-Deoxy-D-xylulose 5-phosphate + NADPH + H+ (R05688, EC 1.1.1.267). Catalysed by 1-deoxy-D-xylulose-5-phosphate reductoisomerase: HGP31_05960.
3. 2-C-Methyl-D-erythritol 4-phosphate => 4-(Cytidine 5'-diphospho)-2-C-methyl-D-erythritol. 2-C-Methyl-D-erythritol 4-phosphate + CTP <=> 4-(Cytidine 5'-diphospho)-2-C-methyl-D-erythritol + Diphosphate (R05633, EC 2.7.7.60). Catalysed by 2-C-methyl-D-erythritol 4-phosphate cytidylyltransferase: ispD (HGP31_06040).
4. 4-(Cytidine 5'-diphospho)-2-C-methyl-D-erythritol => 2-Phospho-4-(cytidine 5'-diphospho)-2-C-methyl-D-erythritol. 4-(Cytidine 5'-diphospho)-2-C-methyl-D-erythritol + ATP <=> 2-Phospho-4-(cytidine 5'-diphospho)-2-C-methyl-D-erythritol + ADP (R05634, EC 2.7.1.148). Catalysed by 4-diphosphocytidyl-2-C-methyl-D-erythritol kinase: ispE (HGP31_26430).
5. 2-Phospho-4-(cytidine 5'-diphospho)-2-C-methyl-D-erythritol => 2-C-Methyl-D-erythritol 2,4-cyclodiphosphate. 2-Phospho-4-(cytidine 5'-diphospho)-2-C-methyl-D-erythritol <=> 2-C-Methyl-D-erythritol 2,4-cyclodiphosphate + CMP (R05637, EC 4.6.1.12). Catalysed by 2-C-methyl-D-erythritol 2,4-cyclodiphosphate synthase: ispF (HGP31_06060).
6. 2-C-Methyl-D-erythritol 2,4-cyclodiphosphate => 1-Hydroxy-2-methyl-2-butenyl 4-diphosphate. 2-C-Methyl-D-erythritol 2,4-cyclodiphosphate + 2 Reduced ferredoxin <=> 1-Hydroxy-2-methyl-2-butenyl 4-diphosphate + H2O + 2 Oxidized ferredoxin (R08689, EC 1.17.7.1). Catalysed by (E)-4-hydroxy-3-methylbut-2-enyl-diphosphate synthase: ispG (HGP31_05380). Alternatively: 1-Hydroxy-2-methyl-2-butenyl 4-diphosphate + H2O + Oxidized flavodoxin <=> 2-C-Methyl-D-erythritol 2,4-cyclodiphosphate + Reduced flavodoxin (R10859, EC 1.17.7.3). Catalysed by (E)-4-hydroxy-3-methylbut-2-enyl-diphosphate synthase: ispG.
7. 1-Hydroxy-2-methyl-2-butenyl 4-diphosphate => Isopentenyl diphosphate. 1-Hydroxy-2-methyl-2-butenyl 4-diphosphate + 2 Reduced ferredoxin + 2 H+ <=> Isopentenyl diphosphate + 2 Oxidized ferredoxin + H2O (R05884, EC 1.17.7.4). Catalysed by 4-hydroxy-3-methylbut-2-en-1-yl diphosphate reductase: ispH (HGP31_26955).
8. Isopentenyl diphosphate <=> Dimethylallyl diphosphate. Reaction R01123.

## C10-C20 isoprenoid biosynthesis, bacteria (module M00364, partly present)
1. Dimethylallyl diphosphate + Isopentenyl diphosphate => Geranyl diphosphate. Dimethylallyl diphosphate + Isopentenyl diphosphate <=> Diphosphate + Geranyl diphosphate (R01658, EC 2.5.1.1). Catalysed by geranylgeranyl diphosphate synthase, type II: ispA (HGP31_27865).
2. Geranyl diphosphate + Isopentenyl diphosphate => trans,trans-Farnesyl diphosphate. Geranyl diphosphate + Isopentenyl diphosphate <=> Diphosphate + trans,trans-Farnesyl diphosphate (R02003, EC 2.5.1.10). Catalysed by geranylgeranyl diphosphate synthase, type II: ispA.
3. trans,trans-Farnesyl diphosphate + Isopentenyl diphosphate => Geranylgeranyl diphosphate. trans,trans-Farnesyl diphosphate + Isopentenyl diphosphate <=> Diphosphate + Geranylgeranyl diphosphate (R02061, EC 2.5.1.29). Catalysed by geranylgeranyl diphosphate synthase, type II: ispA.

## Further reactions
Acetyl-CoA <=> Acetoacetyl-CoA. 2 Acetyl-CoA <=> CoA + Acetoacetyl-CoA (R00238, EC 2.3.1.16, 2.3.1.9). Catalysed by acetyl-CoA C-acetyltransferase: HGP31_03530, HGP31_12675, HGP31_16035, HGP31_19370, HGP31_20640, HGP31_20660, HGP31_22000, HGP31_22980, HGP31_23030.
trans-Anhydromevalonate 5-phosphate => Isopentenyl phosphate. trans-Anhydromevalonate 5-phosphate <=> Isopentenyl phosphate + CO2 (R12895, EC 4.1.1.126). Catalysed by flavin prenyltransferase: HGP31_14140, HGP31_27710.
1-Hydroxy-2-methyl-2-butenyl 4-diphosphate => Dimethylallyl diphosphate. Dimethylallyl diphosphate + 2 Oxidized ferredoxin + H2O <=> 1-Hydroxy-2-methyl-2-butenyl 4-diphosphate + 2 Reduced ferredoxin + 2 H+ (R08210, EC 1.17.7.4). Catalysed by 4-hydroxy-3-methylbut-2-en-1-yl diphosphate reductase: ispH.
trans,trans-Farnesyl diphosphate => di-trans,poly-cis-Undecaprenyl diphosphate. trans,trans-Farnesyl diphosphate + 8 Isopentenyl diphosphate <=> di-trans,poly-cis-Undecaprenyl diphosphate + 8 Diphosphate (R06447, EC 2.5.1.31). Catalysed by undecaprenyl diphosphate synthase: uppS (HGP31_05950).
trans,trans-Farnesyl diphosphate => all-trans-Octaprenyl diphosphate. trans,trans-Farnesyl diphosphate + 5 Isopentenyl diphosphate <=> all-trans-Octaprenyl diphosphate + 5 Diphosphate (R09248, EC 2.5.1.90). Catalysed by octaprenyl-diphosphate synthase: HGP31_27015.
